Tetrahydrofolate interconversion in Thiobacillus denitrificans

Class: One-carbon metabolism. Proteins placed by automatic annotation (unreviewed entries).

Member: glycine hydroxymethyltransferase (EC 2.1.2.1). Genes: glyA (ABW22_00425, A0A106BW01)
  (6R)-5,10-methylene-5,6,7,8-tetrahydrofolate + glycine + H2O = (6S)-5,6,7,8-tetrahydrofolate + L-serine [RHEA:15481]
Member: methylenetetrahydrofolate reductase (NADH) (EC 1.5.1.54); methylenetetrahydrofolate reductase [NAD(P)H] (EC 1.5.1.20). Genes: ABW22_07260 (A0A125BCV9)
  (6S)-5-methyl-5,6,7,8-tetrahydrofolate + NAD(+) = (6R)-5,10-methylene-5,6,7,8-tetrahydrofolate + NADH + H(+) [RHEA:19821]
Member: methenyltetrahydrofolate cyclohydrolase (EC 3.5.4.9); methylenetetrahydrofolate dehydrogenase (NADP(+)) (EC 1.5.1.5). Genes: folD (ABW22_14190, A0A106BIV1)
  (6R)-5,10-methenyltetrahydrofolate + H2O = (6R)-10-formyltetrahydrofolate + H(+) [RHEA:23700]
  (6R)-5,10-methylene-5,6,7,8-tetrahydrofolate + NADP(+) = (6R)-5,10-methenyltetrahydrofolate + NADPH [RHEA:22812]
